L-serine biosynthesis in Pluvianellus socialis

Class: Amino-acid biosynthesis. Proteins placed by automatic annotation (unreviewed entries).

Sub-pathway: L-serine from 3-phospho-D-glycerate
Step 2 of 3: phosphoserine transaminase (EC 2.6.1.52). Genes: Psat1 (PLUSOC_R13947, A0A7L3CYL7)
  O-phospho-L-serine + 2-oxoglutarate = 3-phosphooxypyruvate + L-glutamate [RHEA:14329]
Step 3 of 3: phosphoserine phosphatase (EC 3.1.3.3). Genes: Psph (PLUSOC_R10876, A0A7L3DBW6)
  O-phospho-D-serine + H2O = D-serine + phosphate [RHEA:24873]
  O-phospho-L-serine + H2O = L-serine + phosphate [RHEA:21208]
